A KEGG organism pathway
Organism: Myroides albus (Prokaryotes > Bacteria > Bacteroidota > Myroides)
Derived from the reference map by orthology, which does not show that the pathway is active here.

[Reaction sequence 1]
Step 1: Acetyl-[acyl-carrier protein] + Malonyl-[acyl-carrier protein] => Acetoacetyl-[acp]. Acetyl-[acyl-carrier protein] + Malonyl-[acyl-carrier protein] <=> Acetoacetyl-[acp] + CO2 + Acyl-carrier protein (R04355, EC 2.3.1.179). Catalysed by 3-oxoacyl-[acyl-carrier-protein] synthase II: fabF (NWE55_08035).
Step 2: Acetoacetyl-[acp] <=> (3R)-3-Hydroxybutanoyl-[acyl-carrier protein]. (3R)-3-Hydroxybutanoyl-[acyl-carrier protein] + NADP+ <=> Acetoacetyl-[acp] + NADPH + H+ (R04533, EC 1.1.1.100). Catalysed by 3-oxoacyl-[acyl-carrier protein] reductase: fabG (NWE55_15785).
Step 3: (3R)-3-Hydroxybutanoyl-[acyl-carrier protein] <=> But-2-enoyl-[acyl-carrier protein]. (3R)-3-Hydroxybutanoyl-[acyl-carrier protein] <=> But-2-enoyl-[acyl-carrier protein] + H2O (R04428, EC 4.2.1.59). Catalysed by UDP-3-O-[3-hydroxymyristoyl] N-acetylglucosamine deacetylase / 3-hydroxyacyl-[acyl-carrier-protein] dehydratase: NWE55_00285.
Step 4: But-2-enoyl-[acyl-carrier protein] <=> Butyryl-[acp]. Butyryl-[acp] + NAD+ <=> But-2-enoyl-[acyl-carrier protein] + NADH + H+ (R04429, EC 1.3.1.9). Catalysed by enoyl-[acyl-carrier protein] reductase / trans-2-enoyl-CoA reductase (NAD+): NWE55_02735; enoyl-[acyl-carrier protein] reductase II: NWE55_15315.
Step 5: Butyryl-[acp] + Malonyl-[acyl-carrier protein] => 3-Oxohexanoyl-[acp]. Butyryl-[acp] + Malonyl-[acyl-carrier protein] <=> 3-Oxohexanoyl-[acp] + CO2 + Acyl-carrier protein (R04952, EC 2.3.1.179). Catalysed by 3-oxoacyl-[acyl-carrier-protein] synthase II: fabF.
Step 6: 3-Oxohexanoyl-[acp] <=> (3R)-3-Hydroxyhexanoyl-[acyl-carrier protein]. (3R)-3-Hydroxyhexanoyl-[acyl-carrier protein] + NADP+ <=> 3-Oxohexanoyl-[acp] + NADPH + H+ (R04953, EC 1.1.1.100). Catalysed by 3-oxoacyl-[acyl-carrier protein] reductase: fabG.
Step 7: (3R)-3-Hydroxyhexanoyl-[acyl-carrier protein] <=> trans-Hex-2-enoyl-[acp]. (3R)-3-Hydroxyhexanoyl-[acyl-carrier protein] <=> trans-Hex-2-enoyl-[acp] + H2O (R04954, EC 4.2.1.59). Catalysed by UDP-3-O-[3-hydroxymyristoyl] N-acetylglucosamine deacetylase / 3-hydroxyacyl-[acyl-carrier-protein] dehydratase: NWE55_00285.
Step 8: trans-Hex-2-enoyl-[acp] <=> Hexanoyl-[acp]. Hexanoyl-[acp] + NAD+ <=> trans-Hex-2-enoyl-[acp] + NADH + H+ (R04955, EC 1.3.1.9). Catalysed by enoyl-[acyl-carrier protein] reductase / trans-2-enoyl-CoA reductase (NAD+): NWE55_02735; enoyl-[acyl-carrier protein] reductase II: NWE55_15315.
Step 9: Hexanoyl-[acp] + Malonyl-[acyl-carrier protein] => 3-Oxooctanoyl-[acp]. Hexanoyl-[acp] + Malonyl-[acyl-carrier protein] <=> 3-Oxooctanoyl-[acp] + CO2 + Acyl-carrier protein (R04957, EC 2.3.1.179). Catalysed by 3-oxoacyl-[acyl-carrier-protein] synthase II: fabF.
Step 10: 3-Oxooctanoyl-[acp] <=> (3R)-3-Hydroxyoctanoyl-[acyl-carrier protein]. (3R)-3-Hydroxyoctanoyl-[acyl-carrier protein] + NADP+ <=> 3-Oxooctanoyl-[acp] + NADPH + H+ (R04536, EC 1.1.1.100). Catalysed by 3-oxoacyl-[acyl-carrier protein] reductase: fabG.
Step 11: (3R)-3-Hydroxyoctanoyl-[acyl-carrier protein] <=> trans-Oct-2-enoyl-[acp]. (3R)-3-Hydroxyoctanoyl-[acyl-carrier protein] <=> trans-Oct-2-enoyl-[acp] + H2O (R04537, EC 4.2.1.59). Catalysed by UDP-3-O-[3-hydroxymyristoyl] N-acetylglucosamine deacetylase / 3-hydroxyacyl-[acyl-carrier-protein] dehydratase: NWE55_00285.
Step 12: trans-Oct-2-enoyl-[acp] <=> Octanoyl-[acp]. Octanoyl-[acp] + NAD+ <=> trans-Oct-2-enoyl-[acp] + NADH + H+ (R04958, EC 1.3.1.9). Catalysed by enoyl-[acyl-carrier protein] reductase / trans-2-enoyl-CoA reductase (NAD+): NWE55_02735; enoyl-[acyl-carrier protein] reductase II: NWE55_15315.
Step 13: Octanoyl-[acp] + Malonyl-[acyl-carrier protein] => 3-Oxodecanoyl-[acp]. Octanoyl-[acp] + Malonyl-[acyl-carrier protein] <=> 3-Oxodecanoyl-[acp] + CO2 + Acyl-carrier protein (R04960, EC 2.3.1.179). Catalysed by 3-oxoacyl-[acyl-carrier-protein] synthase II: fabF.
Step 14: 3-Oxodecanoyl-[acp] <=> (3R)-3-Hydroxydecanoyl-[acyl-carrier protein]. (3R)-3-Hydroxydecanoyl-[acyl-carrier protein] + NADP+ <=> 3-Oxodecanoyl-[acp] + NADPH (R04534, EC 1.1.1.100). Catalysed by 3-oxoacyl-[acyl-carrier protein] reductase: fabG.
Step 15: (3R)-3-Hydroxydecanoyl-[acyl-carrier protein] <=> trans-Dec-2-enoyl-[acp]. (3R)-3-Hydroxydecanoyl-[acyl-carrier protein] <=> trans-Dec-2-enoyl-[acp] + H2O (R04535, EC 4.2.1.59). Catalysed by UDP-3-O-[3-hydroxymyristoyl] N-acetylglucosamine deacetylase / 3-hydroxyacyl-[acyl-carrier-protein] dehydratase: NWE55_00285.
Step 16: trans-Dec-2-enoyl-[acp] <=> Decanoyl-[acp]. Decanoyl-[acp] + NAD+ <=> trans-Dec-2-enoyl-[acp] + NADH + H+ (R04961, EC 1.3.1.9). Catalysed by enoyl-[acyl-carrier protein] reductase / trans-2-enoyl-CoA reductase (NAD+): NWE55_02735; enoyl-[acyl-carrier protein] reductase II: NWE55_15315.
Step 17: Decanoyl-[acp] + Malonyl-[acyl-carrier protein] => 3-Oxododecanoyl-[acp]. Decanoyl-[acp] + Malonyl-[acyl-carrier protein] <=> 3-Oxododecanoyl-[acp] + CO2 + Acyl-carrier protein (R04963, EC 2.3.1.179). Catalysed by 3-oxoacyl-[acyl-carrier-protein] synthase II: fabF.
Step 18: 3-Oxododecanoyl-[acp] <=> (3R)-3-Hydroxydodecanoyl-[acyl-carrier protein]. (3R)-3-Hydroxydodecanoyl-[acyl-carrier protein] + NADP+ <=> 3-Oxododecanoyl-[acp] + NADPH + H+ (R04964, EC 1.1.1.100). Catalysed by 3-oxoacyl-[acyl-carrier protein] reductase: fabG.
Step 19: (3R)-3-Hydroxydodecanoyl-[acyl-carrier protein] <=> trans-Dodec-2-enoyl-[acp]. (3R)-3-Hydroxydodecanoyl-[acyl-carrier protein] <=> trans-Dodec-2-enoyl-[acp] + H2O (R04965, EC 4.2.1.59). Catalysed by UDP-3-O-[3-hydroxymyristoyl] N-acetylglucosamine deacetylase / 3-hydroxyacyl-[acyl-carrier-protein] dehydratase: NWE55_00285.
Step 20: trans-Dodec-2-enoyl-[acp] <=> Dodecanoyl-[acyl-carrier protein]. Dodecanoyl-[acyl-carrier protein] + NAD+ <=> trans-Dodec-2-enoyl-[acp] + NADH + H+ (R04724, EC 1.3.1.9). Catalysed by enoyl-[acyl-carrier protein] reductase / trans-2-enoyl-CoA reductase (NAD+): NWE55_02735; enoyl-[acyl-carrier protein] reductase II: NWE55_15315.
Step 21: Dodecanoyl-[acyl-carrier protein] + Malonyl-[acyl-carrier protein] => 3-Oxotetradecanoyl-[acp]. Dodecanoyl-[acyl-carrier protein] + Malonyl-[acyl-carrier protein] <=> 3-Oxotetradecanoyl-[acp] + CO2 + Acyl-carrier protein (R04726, EC 2.3.1.179). Catalysed by 3-oxoacyl-[acyl-carrier-protein] synthase II: fabF.
Step 22: 3-Oxotetradecanoyl-[acp] <=> (3R)-3-Hydroxytetradecanoyl-[acyl-carrier protein]. (3R)-3-Hydroxytetradecanoyl-[acyl-carrier protein] + NADP+ <=> 3-Oxotetradecanoyl-[acp] + NADPH + H+ (R04566, EC 1.1.1.100). Catalysed by 3-oxoacyl-[acyl-carrier protein] reductase: fabG.
Step 23: (3R)-3-Hydroxytetradecanoyl-[acyl-carrier protein] <=> trans-Tetradec-2-enoyl-[acp]. (3R)-3-Hydroxytetradecanoyl-[acyl-carrier protein] <=> trans-Tetradec-2-enoyl-[acp] + H2O (R04568, EC 4.2.1.59). Catalysed by UDP-3-O-[3-hydroxymyristoyl] N-acetylglucosamine deacetylase / 3-hydroxyacyl-[acyl-carrier-protein] dehydratase: NWE55_00285.
Step 24: trans-Tetradec-2-enoyl-[acp] <=> Tetradecanoyl-[acp]. Tetradecanoyl-[acp] + NAD+ <=> trans-Tetradec-2-enoyl-[acp] + NADH + H+ (R04966, EC 1.3.1.9). Catalysed by enoyl-[acyl-carrier protein] reductase / trans-2-enoyl-CoA reductase (NAD+): NWE55_02735; enoyl-[acyl-carrier protein] reductase II: NWE55_15315.
Step 25: Tetradecanoyl-[acp] + Malonyl-[acyl-carrier protein] => 3-Oxohexadecanoyl-[acp]. Tetradecanoyl-[acp] + Malonyl-[acyl-carrier protein] <=> 3-Oxohexadecanoyl-[acp] + CO2 + Acyl-carrier protein (R04968, EC 2.3.1.179). Catalysed by 3-oxoacyl-[acyl-carrier-protein] synthase II: fabF.
Step 26: 3-Oxohexadecanoyl-[acp] <=> (3R)-3-Hydroxypalmitoyl-[acyl-carrier protein]. (3R)-3-Hydroxypalmitoyl-[acyl-carrier protein] + NADP+ <=> 3-Oxohexadecanoyl-[acp] + NADPH + H+ (R04543, EC 1.1.1.100). Catalysed by 3-oxoacyl-[acyl-carrier protein] reductase: fabG.
Step 27: (3R)-3-Hydroxypalmitoyl-[acyl-carrier protein] <=> trans-Hexadec-2-enoyl-[acp]. (3R)-3-Hydroxypalmitoyl-[acyl-carrier protein] <=> trans-Hexadec-2-enoyl-[acp] + H2O (R04544, EC 4.2.1.59). Catalysed by UDP-3-O-[3-hydroxymyristoyl] N-acetylglucosamine deacetylase / 3-hydroxyacyl-[acyl-carrier-protein] dehydratase: NWE55_00285.
Step 28: trans-Hexadec-2-enoyl-[acp] <=> Hexadecanoyl-[acp]. Hexadecanoyl-[acp] + NAD+ <=> trans-Hexadec-2-enoyl-[acp] + NADH + H+ (R04969, EC 1.3.1.9). Catalysed by enoyl-[acyl-carrier protein] reductase / trans-2-enoyl-CoA reductase (NAD+): NWE55_02735; enoyl-[acyl-carrier protein] reductase II: NWE55_15315.

[Reaction sequence 2 (genes listed for only part of it)]
Step 1: Acetyl-CoA <=> Malonyl-CoA. ATP + Acetyl-CoA + HCO3- <=> ADP + Orthophosphate + Malonyl-CoA (R00742, EC 6.4.1.2). Catalysed by acetyl-CoA carboxylase, biotin carboxylase subunit: accC (NWE55_06390), accC (NWE55_08230); acetyl-CoA carboxylase carboxyl transferase subunit alpha: NWE55_03125; acetyl-CoA carboxylase carboxyl transferase subunit beta: accD (NWE55_10135); acetyl-CoA carboxylase biotin carboxyl carrier protein: accB (NWE55_06385).
Step 2: Malonyl-CoA => Malonyl-[acyl-carrier protein]. Malonyl-CoA + Acyl-carrier protein <=> CoA + Malonyl-[acyl-carrier protein] (R01626, EC 2.3.1.39). Catalysed by [acyl-carrier-protein] S-malonyltransferase: fabD (NWE55_10055).
Step 3: From the substrate of step 1: Acetyl-CoA => Acetyl-[acyl-carrier protein]. Reaction R01624. No gene is listed for this step.
Step 4: Acetyl-[acyl-carrier protein] + Malonyl-[acyl-carrier protein] => Acetoacetyl-[acp]. Reaction R04355 (fabF), as in step 1 of reaction sequence 1.
- Alternative to steps 3-4: Acetyl-CoA + Malonyl-[acyl-carrier protein] => Acetoacetyl-[acp]. Acetyl-CoA + Malonyl-[acyl-carrier protein] <=> Acetoacetyl-[acp] + CoA + CO2 (R10707, EC 2.3.1.180). Catalysed by 3-oxoacyl-[acyl-carrier-protein] synthase III: NWE55_05095, NWE55_06380, NWE55_09380, NWE55_12090.

[Further reactions]
- Hexadecanoic acid => Palmitoyl-CoA. ATP + Hexadecanoic acid + CoA <=> AMP + Palmitoyl-CoA + Diphosphate (R01280, EC 6.2.1.3). Catalysed by long-chain-fatty-acid---CoA ligase: NWE55_15575.
- Acyl-[acyl-carrier protein] + Malonyl-[acyl-carrier protein] => 3-Oxoacyl-[acyl-carrier protein]. Acyl-[acyl-carrier protein] + Malonyl-[acyl-carrier protein] <=> 3-Oxoacyl-[acyl-carrier protein] + CO2 + Acyl-carrier protein (R02768, EC 2.3.1.179). Catalysed by 3-oxoacyl-[acyl-carrier-protein] synthase II: fabF.
- 3-Oxoacyl-[acyl-carrier protein] <=> (3R)-3-Hydroxyacyl-[acyl-carrier protein]. (3R)-3-Hydroxyacyl-[acyl-carrier protein] + NADP+ <=> 3-Oxoacyl-[acyl-carrier protein] + NADPH + H+ (R02767, EC 1.1.1.100). Catalysed by 3-oxoacyl-[acyl-carrier protein] reductase: fabG.
- (3R)-3-Hydroxyacyl-[acyl-carrier protein] <=> trans-2,3-Dehydroacyl-[acyl-carrier protein]. (3R)-3-Hydroxyacyl-[acyl-carrier protein] <=> trans-2,3-Dehydroacyl-[acyl-carrier protein] + H2O (R10208, EC 4.2.1.59). Catalysed by UDP-3-O-[3-hydroxymyristoyl] N-acetylglucosamine deacetylase / 3-hydroxyacyl-[acyl-carrier-protein] dehydratase: NWE55_00285.
- trans-2,3-Dehydroacyl-[acyl-carrier protein] <=> Acyl-[acyl-carrier protein]. Acyl-[acyl-carrier protein] + NAD+ <=> trans-2,3-Dehydroacyl-[acyl-carrier protein] + NADH + H+ (R01403, EC 1.3.1.9). Catalysed by enoyl-[acyl-carrier protein] reductase / trans-2-enoyl-CoA reductase (NAD+): NWE55_02735; enoyl-[acyl-carrier protein] reductase II: NWE55_15315.
- Hexadecanoyl-[acp] + Malonyl-[acyl-carrier protein] => 3-Oxostearoyl-[acp]. Hexadecanoyl-[acp] + Malonyl-[acyl-carrier protein] <=> 3-Oxostearoyl-[acp] + Acyl-carrier protein + CO2 (R07762, EC 2.3.1.179). Catalysed by 3-oxoacyl-[acyl-carrier-protein] synthase II: fabF.
- 3-Oxostearoyl-[acp] <=> (3R)-3-Hydroxyoctadecanoyl-[acyl-carrier protein]. 3-Oxostearoyl-[acp] + NADPH + H+ <=> (3R)-3-Hydroxyoctadecanoyl-[acyl-carrier protein] + NADP+ (R07763, EC 1.1.1.100). Catalysed by 3-oxoacyl-[acyl-carrier protein] reductase: fabG.
- (2E)-Octadecenoyl-[acp] <=> Octadecanoyl-[acyl-carrier protein]. (2E)-Octadecenoyl-[acp] + NADH + H+ <=> Octadecanoyl-[acyl-carrier protein] + NAD+ (R07765, EC 1.3.1.9). Catalysed by enoyl-[acyl-carrier protein] reductase II: NWE55_15315.
- Octadecanoyl-[acyl-carrier protein] => Oleoyl-[acyl-carrier protein]. Octadecanoyl-[acyl-carrier protein] + 2 Reduced ferredoxin + Oxygen + 2 H+ <=> Oleoyl-[acyl-carrier protein] + 2 Oxidized ferredoxin + 2 H2O (R03370, EC 1.14.19.2). Catalysed by acyl-[acyl-carrier protein] desaturase: NWE55_08010.
- Hexadecanoyl-[acp] => Hexadecenoyl-[acyl-carrier protein]. Hexadecanoyl-[acp] + 2 Reduced ferredoxin + Oxygen + 2 H+ <=> Hexadecenoyl-[acyl-carrier protein] + 2 Oxidized ferredoxin + 2 H2O (R08161, EC 1.14.19.2). Catalysed by acyl-[acyl-carrier protein] desaturase: NWE55_08010.
- Long-chain fatty acid => Long-chain acyl-CoA. ATP + Long-chain fatty acid + CoA <=> AMP + Diphosphate + Long-chain acyl-CoA (R00390, EC 6.2.1.3). Catalysed by long-chain-fatty-acid---CoA ligase: NWE55_15575.

[Other genes on the map]
- NWE55_08040: acyl carrier protein [K02078]

[Compounds on the reference map, across all species]
Acetyl-CoA; Malonyl-CoA; Palmitoyl-CoA; Acyl-[acyl-carrier protein]; Acyl-carrier protein; Hexadecanoic acid; Malonate; Long-chain fatty acid; 3-Oxoacyl-[acyl-carrier protein]; trans-2,3-Dehydroacyl-[acyl-carrier protein]; (9Z)-Octadecenoic acid; Oleoyl-[acyl-carrier protein]; Malonyl-[acyl-carrier protein]; (3R)-3-Hydroxyacyl-[acyl-carrier protein]; Octadecanoic acid; Decanoic acid; Dodecanoic acid; Long-chain acyl-CoA; Acetyl-[acyl-carrier protein]; Octadecanoyl-[acyl-carrier protein]; cis-Dec-3-enoyl-[acp]; But-2-enoyl-[acyl-carrier protein]; (3R)-3-Hydroxybutanoyl-[acyl-carrier protein]; (3R)-3-Hydroxydecanoyl-[acyl-carrier protein]; (3R)-3-Hydroxyoctanoyl-[acyl-carrier protein]; (3R)-3-Hydroxypalmitoyl-[acyl-carrier protein]; (3R)-3-Hydroxytetradecanoyl-[acyl-carrier protein]; Dodecanoyl-[acyl-carrier protein]; Acetoacetyl-[acp]; Butyryl-[acp]; 3-Oxohexanoyl-[acp]; (3R)-3-Hydroxyhexanoyl-[acyl-carrier protein]; trans-Hex-2-enoyl-[acp]; Hexanoyl-[acp]; 3-Oxooctanoyl-[acp]; trans-Oct-2-enoyl-[acp]; Octanoyl-[acp]; 3-Oxodecanoyl-[acp]; trans-Dec-2-enoyl-[acp]; Decanoyl-[acp]; 3-Oxododecanoyl-[acp]; (3R)-3-Hydroxydodecanoyl-[acyl-carrier protein]; trans-Dodec-2-enoyl-[acp]; 3-Oxotetradecanoyl-[acp]; trans-Tetradec-2-enoyl-[acp]; Tetradecanoyl-[acp]; 3-Oxohexadecanoyl-[acp]; trans-Hexadec-2-enoyl-[acp]; Hexadecanoyl-[acp]; Octanoic acid; Tetradecanoic acid; (9Z)-Hexadecenoic acid; 3-Oxostearoyl-[acp]; (3R)-3-Hydroxyoctadecanoyl-[acyl-carrier protein]; (2E)-Octadecenoyl-[acp]; Hexadecenoyl-[acyl-carrier protein]; Long-chain acyl-[acyl-carrier protein]; n-7 Unsaturated acyl-[acyl-carrier protein]

Name of this pathway: Fatty acid biosynthesis - Myroides albus
KEGG pathway mals00061
Class: Metabolism > Lipid metabolism

[Modules complete in this genome]
- beta-Oxidation, acyl-CoA synthesis (M00086)
- Fatty acid biosynthesis, initiation (M00082)
- Fatty acid biosynthesis, elongation (M00083)

[Related pathways]
- Citrate cycle (TCA cycle); Fatty acid degradation; Mycolic acid biosynthesis; beta-Alanine metabolism; Glycerophospholipid metabolism; Pyruvate metabolism; Lipoic acid metabolism
